EMBL GEMs Filimonas lacunae DSM 21054: Lysine metabolism
Organism: Filimonas lacunae DSM 21054
16 reactions and 8 genes.
The model file names no subsystems; reactions are grouped by the subsystem or pathway that their identifiers have in BiGG, VMH, KEGG or MetaCyc, so a group may be only a fragment of its pathway.

- L-Lysine + O2 → CO2 + H+ + H2O + 5-Aminopentanamide in the cytosol. Lysine oxygenase (EC 1.13.12.2), no gene assigned.
- H2O + 5-Aminopentanamide → 5-Aminopentanoate + Ammonia in the cytosol. APENTAMAH (EC 3.5.1.30), encoded by WP_076376395.1.
- 2-Oxoglutarate + 5-Aminopentanoate ⇌ L-Glutamate + 5-Oxopentanoate in the cytosol. 5-aminopentanoate:2-oxoglutarate aminotransferase (EC 2.6.1.48), no gene assigned.
- L-Glutamate + 2 Oxoadipate ⇌ 2-Oxoglutarate + L 2 Aminoadipate in the cytosol. 2 aminoadipate transaminase (EC 2.6.1.39), no gene assigned.
- H2O + Nicotinamide adenine dinucleotide + 5-Oxopentanoate → 2 H+ + Nicotinamide adenine dinucleotide - reduced + Glutarate in the cytosol. Glutarate-semialdehyde:NAD+ oxidoreductase (EC 1.2.1.20), encoded by WP_076377029.1 or WP_076382257.1.
- ATP + Coenzyme A + Glutarate → ADP + Phosphate + Glutaryl-CoA in the cytosol. Glutaryl-CoA synthetase (EC 6.2.1.6), encoded by WP_076374831.1.
- Flavin adenine dinucleotide oxidized + H+ + Glutaryl-CoA → Crotonoyl-CoA + CO2 + Flavin adenine dinucleotide reduced in the cytosol. Glutaryl-CoA dehydrogenase (citosol) (EC 1.3.99.7), encoded by WP_076382263.1.
- L-Lysine ⇌ D-Lysine in the cytosol. Lysine racemase (EC 5.1.1.9), no gene assigned.
- Pyruvate + D-Lysine ⇌ D-Alanine + 6-Amino-2-oxohexanoate in the cytosol. D Lysinepyruvate aminotransferase, no gene assigned.
- 6-Amino-2-oxohexanoate ⇌ H2O + Delta1-Piperideine-2-carboxylate in the cytosol. PPD2CSPp spontaneous cyclization reaction, no gene assigned.
- H+ + Nicotinamide adenine dinucleotide phosphate - reduced + Delta1-Piperideine-2-carboxylate → Nicotinamide adenine dinucleotide phosphate + L-Pipecolate in the cytosol. L PipecolateNADP 2 oxidoreductase (EC 1.5.1.21), no gene assigned.
- O2 + L-Pipecolate → H+ + Hydrogen peroxide + 2,3,4,5-Tetrahydropyridine-2-carboxylate in the cytosol. L Pipecolateoxygen 1 6 oxidoreductase (EC 1.5.3.7), no gene assigned.
- H+ + H2O + 2,3,4,5-Tetrahydropyridine-2-carboxylate ⇌ L 2 Aminoadipate 6 semialdehyde in the cytosol. AAPSAS (EC 1.2.1.31, 1.4.1.18), no gene assigned.
- H2O + Nicotinamide adenine dinucleotide + L 2 Aminoadipate 6 semialdehyde → 2 H+ + Nicotinamide adenine dinucleotide - reduced + L 2 Aminoadipate in the cytosol. L-aminoadipate-semialdehyde dehydrogenase (NADH) (EC 1.2.1.31), encoded by WP_076380160.1.
- H+ + 2 Oxoadipate + Lipoamide → CO2 + S-Glutaryldihydrolipoamide in the cytosol. 2 Oxoadipatelipoamde 2 oxidoreductase decarboxylating and acceptor succinylating (EC 1.2.4.2), encoded by WP_076382066.1.
- Coenzyme A + S-Glutaryldihydrolipoamide → Dihydrolipoamide + Glutaryl-CoA in the cytosol. Glutaryl CoAdihydrolipoamide S succinyltransferase (EC 2.3.1.61), encoded by WP_076382067.1.

Genes: WP_076380160.1, WP_076376395.1, WP_076374831.1, WP_076382067.1, WP_076382263.1, WP_076382066.1, WP_076377029.1, WP_076382257.1